Heme biosynthesis in Sulfobacillus acidophilus TPY

Genome GCA_000219855.1 (Clostridia); 11 of 14 orthologous groups present.

- GlnS, Glutamyl-tRNA synthetase (COG0008; EC 6.1.1.17): TPY_0133 (AEJ38358.1, 480 aa)
  tRNA(Glu) + L-glutamate + ATP = L-glutamyl-tRNA(Glu) + AMP + diphosphate
- HemA, Glutamyl-tRNA reductase (COG0373; EC 1.2.1.70): TPY_3581 (AEJ41733.1, 468 aa)
  (S)-4-amino-5-oxopentanoate + tRNA(Glu) + NADP(+) = L-glutamyl-tRNA(Glu) + NADPH + H(+)
- HemL, Glutamate-1-semialdehyde aminotransferase (COG0001; EC 5.4.3.8): TPY_0202 (AEJ38417.1, 431 aa), TPY_1478 (AEJ39662.1, 423 aa), TPY_2991 (AEJ41149.1, 449 aa)
  (S)-4-amino-5-oxopentanoate = 5-aminolevulinate
- HemB, Delta-aminolevulinic acid dehydratase (porphobilinogen synthase) (COG0113; EC 4.2.1.24): TPY_3577 (AEJ41729.1, 325 aa)
  2 5-aminolevulinate = porphobilinogen + 2 H2O + H(+)
- HemC, Porphobilinogen deaminase (COG0181; EC 2.5.1.61): TPY_3579 (AEJ41731.1, 300 aa)
  4 porphobilinogen + H2O = hydroxymethylbilane + 4 NH4(+)
- HemD, Uroporphyrinogen-III synthase (COG1587; EC 4.2.1.75): TPY_3578 (AEJ41730.1, 414 aa)
  hydroxymethylbilane = uroporphyrinogen III + H2O
- HemE, Uroporphyrinogen-III decarboxylase (COG0407; EC 4.1.1.37): TPY_0401 (AEJ38603.1, 351 aa)
  uroporphyrinogen III + 4 H(+) = coproporphyrinogen III + 4 CO2
- HemN, Coproporphyrinogen III oxidase, SAM-dependent (COG0635; EC 1.3.98.3): TPY_0700 (AEJ38895.1, 394 aa), TPY_3117 (AEJ41273.1, 453 aa)
  coproporphyrinogen III + 2 S-adenosyl-L-methionine = protoporphyrinogen IX + 2 5'-deoxyadenosine + 2 L-methionine + 2 CO2
- HemY, Protoporphyrinogen IX oxidase (COG1232; EC 1.3.3.4): TPY_0403 (AEJ38605.1, 478 aa), TPY_3050 (AEJ41208.1, 356 aa)
  protoporphyrinogen IX + 3 O2 = protoporphyrin IX + 3 H2O2
- HemH, Protoheme ferro-lyase (ferrochelatase) (COG0276; EC 4.99.1.1): TPY_0402 (AEJ38604.1, 309 aa)
- CysG2, Siroheme synthase (precorrin-2 oxidase/ferrochelatase domain) (COG1648; EC 1.3.1.76): TPY_1377 (AEJ39567.1, 166 aa), TPY_2302 (AEJ40465.1, 141 aa)
  precorrin-2 + NAD(+) = sirohydrochlorin + NADH + 2 H(+)
Not found in this genome: HemF (COG0408), FldA (COG0716), HemJ (COG1981)
